A KEGG organism pathway
Organism: Pseudomyrmex gracilis (graceful twig ant) (Eukaryotes > Animals > Insects > Hymenoptera)
Genes are placed on KEGG's reference pathway by orthology. The organism may not use every step.

[Reaction sequence 1]
1) GTP => Formamidopyrimidine nucleoside triphosphate. GTP + H2O <=> Formamidopyrimidine nucleoside triphosphate (R00428, EC 3.5.4.16). Catalysed by GTP cyclohydrolase IA: Pu (109863446).
2) Formamidopyrimidine nucleoside triphosphate => 2,5-Diaminopyrimidine nucleoside triphosphate. Formamidopyrimidine nucleoside triphosphate + H2O <=> 2,5-Diaminopyrimidine nucleoside triphosphate + Formate (R05046, EC 3.5.4.16). Catalysed by GTP cyclohydrolase IA: Pu.
3) 2,5-Diaminopyrimidine nucleoside triphosphate <=> 2,5-Diamino-6-(5'-triphosphoryl-3',4'-trihydroxy-2'-oxopentyl)-amino-4-oxopyrimidine (R05048, EC 3.5.4.16). Catalysed by GTP cyclohydrolase IA: Pu.
4) 2,5-Diamino-6-(5'-triphosphoryl-3',4'-trihydroxy-2'-oxopentyl)-amino-4-oxopyrimidine => 7,8-Dihydroneopterin 3'-triphosphate. 7,8-Dihydroneopterin 3'-triphosphate + H2O <=> 2,5-Diamino-6-(5'-triphosphoryl-3',4'-trihydroxy-2'-oxopentyl)-amino-4-oxopyrimidine (R04639, EC 3.5.4.16). Catalysed by GTP cyclohydrolase IA: Pu.
5) 7,8-Dihydroneopterin 3'-triphosphate => 6-Pyruvoyltetrahydropterin. 7,8-Dihydroneopterin 3'-triphosphate <=> 6-Pyruvoyltetrahydropterin + Triphosphate (R04286, EC 4.2.3.12). Catalysed by 6-pyruvoyltetrahydropterin/6-carboxytetrahydropterin synthase: purple (109858947).
6) 6-Pyruvoyltetrahydropterin => Tetrahydrobiopterin. Tetrahydrobiopterin + 2 NADP+ <=> 6-Pyruvoyltetrahydropterin + 2 NADPH + 2 H+ (R08208, EC 1.1.1.153). Catalysed by sepiapterin reductase: Sptr (109853970).

[Reaction sequence 2]
1) GTP => (8S)-3',8-Cyclo-7,8-dihydroguanosine 5'-triphosphate. GTP + S-Adenosyl-L-methionine + Reduced acceptor <=> (8S)-3',8-Cyclo-7,8-dihydroguanosine 5'-triphosphate + 5'-Deoxyadenosine + L-Methionine + Acceptor (R09394, EC 4.1.99.22). Catalysed by GTP 3',8-cyclase / cyclic pyranopterin monophosphate synthase: Mocs1 (109857985).
2) (8S)-3',8-Cyclo-7,8-dihydroguanosine 5'-triphosphate => Precursor Z. (8S)-3',8-Cyclo-7,8-dihydroguanosine 5'-triphosphate + H2O <=> Precursor Z + Diphosphate (R11372, EC 4.6.1.17). Catalysed by GTP 3',8-cyclase / cyclic pyranopterin monophosphate synthase: Mocs1.
3) Precursor Z => Molybdopterin. Precursor Z + 2 Thiocarboxy-[sulfur-carrier protein] <=> Molybdopterin + 2 Sulfur-carrier protein (R09395, EC 2.8.1.12). Catalysed by molybdopterin synthase catalytic subunit: Mocs2B (109855498).
4) Molybdopterin => Adenylated molybdopterin. ATP + Molybdopterin <=> Diphosphate + Adenylated molybdopterin (R09726, EC 2.7.7.75). Catalysed by gephyrin: cin (109853407).
5) Adenylated molybdopterin => Molybdoenzyme molybdenum cofactor. Adenylated molybdopterin + Molybdate <=> Molybdoenzyme molybdenum cofactor + AMP + H2O (R09735, EC 2.10.1.1). Catalysed by gephyrin: cin.

[Reaction sequence 3 (genes listed for only part of it)]
1) GTP => Formamidopyrimidine nucleoside triphosphate. Reaction R00428 (Pu), as in step 1 of reaction sequence 1.
2) Formamidopyrimidine nucleoside triphosphate => 2,5-Diaminopyrimidine nucleoside triphosphate. Reaction R05046 (Pu), as in step 2 of reaction sequence 1.
3) 2,5-Diaminopyrimidine nucleoside triphosphate => 2,5-Diamino-6-(5'-triphosphoryl-3',4'-trihydroxy-2'-oxopentyl)-amino-4-oxopyrimidine. Reaction R05048 (Pu), as in step 3 of reaction sequence 1.
4) 2,5-Diamino-6-(5'-triphosphoryl-3',4'-trihydroxy-2'-oxopentyl)-amino-4-oxopyrimidine => 7,8-Dihydroneopterin 3'-triphosphate. Reaction R04639 (Pu), as in step 4 of reaction sequence 1.
5) 7,8-Dihydroneopterin 3'-triphosphate => Dihydroneopterin phosphate. Reaction R04638. No gene is listed for this step.
6) Dihydroneopterin phosphate => 7,8-Dihydroneopterin. Reaction R04621. No gene is listed for this step.
* Alternative to steps 5-6: 7,8-Dihydroneopterin 3'-triphosphate => 7,8-Dihydroneopterin. 7,8-Dihydroneopterin 3'-triphosphate + 3 H2O <=> 7,8-Dihydroneopterin + 3 Orthophosphate (R04620, EC 3.1.3.1). Catalysed by alkaline phosphatase: Alp12 (109854921), 109855490, 109858527.
7) 7,8-Dihydroneopterin => 6-(Hydroxymethyl)-7,8-dihydropterin. Reaction R03504. No gene is listed for this step.
8) 6-(Hydroxymethyl)-7,8-dihydropterin => 6-Hydroxymethyl-7,8-dihydropterin diphosphate. Reaction R03503. No gene is listed for this step.
9) From the product of step 7: 6-(Hydroxymethyl)-7,8-dihydropterin => Dihydropteroate. Reaction R03066. No gene is listed for this step.
10) From the product of step 8: 6-Hydroxymethyl-7,8-dihydropterin diphosphate => Dihydropteroate. Reaction R03067. No gene is listed for this step.
11) Dihydropteroate => Dihydrofolate. ATP + Dihydropteroate + L-Glutamate <=> ADP + Orthophosphate + Dihydrofolate (R02237, EC 6.3.2.17). Catalysed by folylpolyglutamate synthase: Fpgs1 (109862471).
12) Dihydrofolate <=> Tetrahydrofolate. Tetrahydrofolate + NAD+ <=> Dihydrofolate + NADH + H+ (R00936, EC 1.5.1.3). Catalysed by dihydrofolate reductase: Dhfr (109855091). Alternatively: Tetrahydrofolate + NADP+ <=> Dihydrofolate + NADPH + H+ (R00939, EC 1.5.1.3). Catalysed by dihydrofolate reductase: Dhfr.

[Further reactions]
* 7,8-Dihydroneopterin 3'-triphosphate => 6-Carboxy-5,6,7,8-tetrahydropterin. 7,8-Dihydroneopterin 3'-triphosphate + H2O <=> 6-Carboxy-5,6,7,8-tetrahydropterin + Acetaldehyde + Triphosphate (R09959, EC 4.1.2.50). Catalysed by 6-pyruvoyltetrahydropterin/6-carboxytetrahydropterin synthase: purple.
* Dihydrofolate <=> Folate. Dihydrofolate + NAD+ <=> Folate + NADH + H+ (R02235, EC 1.5.1.3). Catalysed by dihydrofolate reductase: Dhfr.
* Folate => Tetrahydrofolate. Tetrahydrofolate + 2 NAD+ <=> Folate + 2 NADH + 2 H+ (R00937, EC 1.5.1.3). Catalysed by dihydrofolate reductase: Dhfr.
* Tetrahydrofolate <=> THF-L-glutamate. ATP + Tetrahydrofolate + L-Glutamate <=> ADP + Orthophosphate + THF-L-glutamate (R00942, EC 6.3.2.17). Catalysed by folylpolyglutamate synthase: Fpgs1.
* Folate => Tetrahydrofolate. Tetrahydrofolate + 2 NADP+ <=> Folate + 2 NADPH + 2 H+ (R00940, EC 1.5.1.3). Catalysed by dihydrofolate reductase: Dhfr.
* Dihydrofolate <=> Folate. Dihydrofolate + NADP+ <=> Folate + NADPH + H+ (R02236, EC 1.5.1.3). Catalysed by dihydrofolate reductase: Dhfr.
* 6-Pyruvoyltetrahydropterin => Pyrimidodiazepine. Pyrimidodiazepine + Glutathione disulfide + H2O <=> 6-Pyruvoyltetrahydropterin + 2 Glutathione (R03984, EC 1.5.4.1). Catalysed by pyrimidodiazepine synthase: 109858549.
* 6-Pyruvoyltetrahydropterin => 6-Lactoyl-5,6,7,8-tetrahydropterin. 6-Lactoyl-5,6,7,8-tetrahydropterin + NADP+ <=> 6-Pyruvoyltetrahydropterin + NADPH + H+ (R04285, EC 1.1.1.184, 1.1.1.21). Catalysed by aldehyde reductase: 109860821; carbonyl reductase 1: 109853439.
* 6-Lactoyl-5,6,7,8-tetrahydropterin => Tetrahydrobiopterin. Tetrahydrobiopterin + NADP+ <=> 6-Lactoyl-5,6,7,8-tetrahydropterin + NADPH + H+ (R01813, EC 1.1.1.153). Catalysed by sepiapterin reductase: Sptr.
* Tetrahydrobiopterin => 4a-Hydroxytetrahydrobiopterin. L-Phenylalanine + Tetrahydrobiopterin + Oxygen <=> L-Tyrosine + 4a-Hydroxytetrahydrobiopterin (R07211, EC 1.14.16.1). Catalysed by phenylalanine-4-hydroxylase: Hn (109851997).
* 4a-Hydroxytetrahydrobiopterin => Dihydrobiopterin. 4a-Hydroxytetrahydrobiopterin <=> Dihydrobiopterin + H2O (R04734, EC 4.2.1.96). Catalysed by 4a-hydroxytetrahydrobiopterin dehydratase: Pcd (109854904).
* Dihydrobiopterin <=> Tetrahydrobiopterin. Dihydrobiopterin + NADH + H+ <=> Tetrahydrobiopterin + NAD+ (R01793, EC 1.5.1.34). Catalysed by dihydropteridine reductase: Dhpr (109854551).
* Tetrahydrobiopterin => 4a-Hydroxytetrahydrobiopterin. L-Tyrosine + Tetrahydrobiopterin + Oxygen <=> 3,4-Dihydroxy-L-phenylalanine + 4a-Hydroxytetrahydrobiopterin (R07212, EC 1.14.16.2). Catalysed by tyrosine 3-monooxygenase: ple (109861504).
* Tetrahydrobiopterin => 4a-Hydroxytetrahydrobiopterin. L-Tryptophan + Tetrahydrobiopterin + Oxygen <=> 5-Hydroxy-L-tryptophan + 4a-Hydroxytetrahydrobiopterin (R07213, EC 1.14.16.4). Catalysed by tryptophan 5-monooxygenase: Trhn (109861523).
* Dihydrobiopterin <=> Tetrahydrobiopterin. Dihydrobiopterin + NADPH + H+ <=> Tetrahydrobiopterin + NADP+ (R01794, EC 1.5.1.34). Catalysed by dihydropteridine reductase: Dhpr.
* 7,8-Dihydrobiopterin => Tetrahydrobiopterin. Tetrahydrobiopterin + NADP+ <=> 7,8-Dihydrobiopterin + NADPH + H+ (R11765, EC 1.5.1.3). Catalysed by dihydrofolate reductase: Dhfr.
* Sepiapterin => 7,8-Dihydrobiopterin. 7,8-Dihydrobiopterin + NADP+ <=> Sepiapterin + NADPH + H+ (R02975, EC 1.1.1.153, 1.1.1.184). Catalysed by sepiapterin reductase: Sptr; carbonyl reductase 1: 109853439.
* 6-Pyruvoyltetrahydropterin => 6-(1'-Hydroxy-2'-oxopropyl)-tetrahydropterin. 6-(1'-Hydroxy-2'-oxopropyl)-tetrahydropterin + NADP+ <=> 6-Pyruvoyltetrahydropterin + NADPH + H+ (R11763, EC 1.1.1.153). Catalysed by sepiapterin reductase: Sptr.
* 6-(1'-Hydroxy-2'-oxopropyl)-tetrahydropterin => Tetrahydrobiopterin. Tetrahydrobiopterin + NADP+ <=> 6-(1'-Hydroxy-2'-oxopropyl)-tetrahydropterin + NADPH + H+ (R11764, EC 1.1.1.21). Catalysed by aldehyde reductase: 109860821.
* Molybdoenzyme molybdenum cofactor => Thio-molybdenum cofactor. Molybdoenzyme molybdenum cofactor + L-Cysteine + Reduced acceptor + H+ <=> Thio-molybdenum cofactor + L-Alanine + H2O + Acceptor (R11583, EC 2.8.1.9). Catalysed by molybdenum cofactor sulfurtransferase: mal (109856555).
* THF-polyglutamate <=> THF-polyglutamate. ATP + THF-polyglutamate(n) + L-Glutamate <=> ADP + Orthophosphate + THF-polyglutamate(n+1) (R04241, EC 6.3.2.17). Catalysed by folylpolyglutamate synthase: Fpgs1.
* THF-polyglutamate => Tetrahydrofolate. THF-polyglutamate + (n-1) H2O <=> Tetrahydrofolate + (n-1) L-Glutamate (R04242, EC 3.4.19.9). Catalysed by gamma-glutamyl hydrolase: 109851946.

The pathway described above: Folate biosynthesis - Pseudomyrmex gracilis (graceful twig ant)
KEGG pathway pgc00790
Class: Metabolism > Metabolism of cofactors and vitamins

[Modules complete in this genome]
* Tetrahydrobiopterin biosynthesis, GTP => BH4 (M00842)
* Molybdenum cofactor biosynthesis, GTP => molybdenum cofactor (M00880)
